Cofactor and Prosthetic Group Biosynthesis in Viridibacillus arvi DSM 16317
Subsystem of EMBL GEMs Viridibacillus arvi DSM 16317, a genome-scale metabolic model of Viridibacillus arvi DSM 16317. It holds 96 reactions and 90 genes.
The model file names no subsystems; reactions are grouped by the subsystem or pathway that their identifiers have in BiGG, VMH, KEGG or MetaCyc, so a group may be only a fragment of its pathway.

1. Acyl-carrier protein synthase, EC 2.7.8.7
   Apoprotein + CoA => Acyl carrier protein + H+ + Adenosine 3',5'-bisphosphate  (cytosol)
   Genes: acpS

2. 4-amino-4-deoxychorismate synthase, EC 2.6.1.85
   Chorismate + L-Glutamine => 4-amino-4-deoxychorismate + L-Glutamate  (cytosol)
   Genes: pabA and AMD00_RS17485

3. 4-aminobenzoate synthase, EC 4.1.3.38
   4-amino-4-deoxychorismate => 4-Aminobenzoate + H+ + Pyruvate  (cytosol)
   Genes: WP_053416813.1 or pabC

4. 1-deoxy-D-xylulose 5-phosphate synthase, EC 2.2.1.7
   Glyceraldehyde 3-phosphate + H+ + Pyruvate => CO2 + 1-deoxy-D-xylulose 5-phosphate  (cytosol)
   Genes: dxs

5. 1-deoxy-D-xylulose reductoisomerase, EC 1.1.1.267
   1-deoxy-D-xylulose 5-phosphate + H+ + NADPH => 2-C-methyl-D-erythritol 4-phosphate + NADP+  (cytosol)
   Genes: AMD00_RS12840

6. 2-C-methyl-D-erythritol 4-phosphate cytidylyltransferase, EC 2.7.7.60
   2-C-methyl-D-erythritol 4-phosphate + CTP + H+ => 4-(cytidine 5'-diphospho)-2-C-methyl-D-erythritol + Diphosphate  (cytosol)
   Genes: WP_053418583.1

7. 4-(cytidine 5'-diphospho)-2-C-methyl-D-erythritol kinase, EC 2.7.1.148
   4-(cytidine 5'-diphospho)-2-C-methyl-D-erythritol + ATP => 2-phospho-4-(cytidine 5'-diphospho)-2-C-methyl-D-erythritol + ADP + H+  (cytosol)
   Genes: ispE

8. 2-C-methyl-D-erythritol 2,4-cyclodiphosphate synthase, EC 4.6.1.12
   2-phospho-4-(cytidine 5'-diphospho)-2-C-methyl-D-erythritol => 2-C-methyl-D-erythritol 2,4-cyclodiphosphate + CMP  (cytosol)
   Genes: ispF

9. 2C-methyl-D-erythritol 2,4 cyclodiphosphate dehydratase
   2-C-methyl-D-erythritol 2,4-cyclodiphosphate + NADH => 1-hydroxy-2-methyl-2-(E)-butenyl 4-diphosphate + H2O + NAD+  (cytosol)
   Genes: ispG

10. 1-hydroxy-2-methyl-2-(E)-butenyl 4-diphosphate reductase (dmpp), EC 1.17.1.2
   H+ + 1-hydroxy-2-methyl-2-(E)-butenyl 4-diphosphate + NADH => Dimethylallyl diphosphate + H2O + NAD+  (cytosol)
   Genes: AMD00_RS07225 or rpsA

11. Dimethylallyltranstransferase, EC 2.5.1.1
   Dimethylallyl diphosphate + Isopentenyl diphosphate => Geranyl diphosphate + Diphosphate  (cytosol)
   Genes: AMD00_RS06525

12. Geranyltranstransferase, EC 2.5.1.10
   Geranyl diphosphate + Isopentenyl diphosphate => Farnesyl diphosphate + Diphosphate  (cytosol)
   Genes: AMD00_RS06525

13. Heme O synthase, EC 2.5.1.-
   Farnesyl diphosphate + H2O + Protoheme => Heme O + Diphosphate  (cytosol)
   Genes: cyoE

14. Octaprenyl pyrophosphate synthase, EC 2.5.1.90
   Farnesyl diphosphate + 5 Isopentenyl diphosphate => All-trans-Octaprenyl diphosphate + 5 Diphosphate  (cytosol)

15. 1,4-dihydroxy-2-naphthoate octaprenyltransferase
   1,4-Dihydroxy-2-naphthoate + All-trans-Octaprenyl diphosphate => 2-Demethylmenaquinone 8 + CO2 + H+ + Diphosphate  (cytosol)

16. S-adenosylmethione:2-demethylmenaquinone methyltransferase
   2-Demethylmenaquinone 8 + S-Adenosyl-L-methionine => S-Adenosyl-L-homocysteine + H+ + Menaquinone 8  (cytosol)
   Genes: AMD00_RS04310

17. 1-hydroxy-2-methyl-2-(E)-butenyl 4-diphosphate reductase (ipdp), EC 1.17.1.2
   H+ + 1-hydroxy-2-methyl-2-(E)-butenyl 4-diphosphate + NADH => H2O + Isopentenyl diphosphate + NAD+  (cytosol)
   Genes: AMD00_RS07225 or rpsA

18. Dihydrofolate synthase, EC 6.3.2.17
   ATP + Dihydropteroate + L-Glutamate => ADP + 7,8-Dihydrofolate + H+ + Phosphate  (cytosol)
   Genes: AMD00_RS08040

19. Dihydrofolate reductase, EC 1.5.1.3
   7,8-Dihydrofolate + H+ + NADPH <=> NADP+ + 5,6,7,8-Tetrahydrofolate  (cytosol)
   Genes: AMD00_RS09555 or AMD00_RS10495 or AMD00_RS16335

20. Glutamyl-tRNA synthetase, EC 6.1.1.24
   ATP + L-Glutamate + TRNA (Glu) => AMP + L-Glutamyl-tRNA(Glu) + Diphosphate  (cytosol)
   Genes: gltX

21. Glutamyl-tRNA reductase, EC 1.2.1.70
   L-Glutamyl-tRNA(Glu) + H+ + NADPH => L-Glutamate 1-semialdehyde + NADP+ + TRNA (Glu)  (cytosol)
   Genes: hemA

22. Glutamate-1-semialdehyde aminotransferase, EC 5.4.3.8
   L-Glutamate 1-semialdehyde <=> 5-Amino-4-oxopentanoate  (cytosol)
   Genes: hemL

23. Porphobilinogen synthase, EC 4.2.1.24
   2 5-Amino-4-oxopentanoate => H+ + 2 H2O + Porphobilinogen  (cytosol)
   Genes: hemB

24. Hydroxymethylbilane synthase, EC 4.3.1.8
   H2O + 4 Porphobilinogen => Hydroxymethylbilane + 4 Ammonium  (cytosol)
   Genes: hemC

25. Uroporphyrinogen-III synthase, EC 4.2.1.75
   Hydroxymethylbilane => H2O + Uroporphyrinogen III  (cytosol)
   Genes: cobA or AMD00_RS08065

26. Uroporphyrinogen methyltransferase, EC 2.1.1.107
   2 S-Adenosyl-L-methionine + Uroporphyrinogen III => 2 S-Adenosyl-L-homocysteine + Dihydrosirohydrochlorin + H+  (cytosol)
   Genes: cobA

27. Sirohydrochlorin dehydrogenase (NAD), EC 1.3.1.76
   Dihydrosirohydrochlorin + NAD+ => H+ + NADH + Sirohydrochlorin  (cytosol)
   Genes: cobA or WP_083446061.1

28. Sirohydrochlorin ferrochelatase, EC 4.99.1.4
   Fe2+ + Sirohydrochlorin => 3 H+ + Siroheme  (cytosol)
   Genes: cobA or WP_083446061.1

29. Uroporphyrinogen decarboxylase (uroporphyrinogen III), EC 4.1.1.37
   4 H+ + Uroporphyrinogen III => 4 CO2 + Coproporphyrinogen III  (cytosol)
   Genes: hemE

30. Coproporphyrinogen oxidase (O2 required), EC 1.3.3.3
   Coproporphyrinogen III + 2 H+ + O2 => 2 CO2 + 2 H2O + Protoporphyrinogen IX  (cytosol)
   Genes: hemW or AMD00_RS19890

31. Protoporphyrinogen oxidase (aerobic), EC 1.3.3.4
   1.5 O2 + Protoporphyrinogen IX => 3 H2O + Protoporphyrin  (cytosol)
   Genes: prmC or hemY

32. Ferrochelatase, EC 4.99.1.1
   Fe2+ + Protoporphyrin => 2 H+ + Protoheme  (cytosol)

33. S-adenosylmethione:2-demthylmenaquinole methyltransferase (menaquinone 8), EC 2.1.1.163
   2-Demethylmenaquinol 8 + S-Adenosyl-L-methionine => S-Adenosyl-L-homocysteine + H+ + Menaquinol 8  (cytosol)
   Genes: AMD00_RS04310

34. 5-amino-6-(5-phosphoribosylamino)uracil reductase, EC 1.1.1.193
   5-Amino-6-(5'-phosphoribosylamino)uracil + H+ + NADPH => 5-Amino-6-(5'-phosphoribitylamino)uracil + NADP+  (cytosol)
   Genes: ribD

35. Pyrimidine phosphatase, EC 3.1.3.-
   5-Amino-6-(5'-phosphoribitylamino)uracil + H2O => 4-(1-D-Ribitylamino)-5-aminouracil + Phosphate  (cytosol)

36. Riboflavin synthase, EC 2.5.1.78
   4-(1-D-Ribitylamino)-5-aminouracil + 3,4-dihydroxy-2-butanone 4-phosphate => 6,7-Dimethyl-8-(1-D-ribityl)lumazine + 2 H2O + Phosphate  (cytosol)
   Genes: ribH and ribE

37. Riboflavin synthase, EC 2.5.1.9
   2 6,7-Dimethyl-8-(1-D-ribityl)lumazine => 4-(1-D-Ribitylamino)-5-aminouracil + Riboflavin  (cytosol)
   Genes: ribH or (ribH and ribE)

38. Riboflavin kinase, EC 2.7.1.26
   ATP + Riboflavin => ADP + FMN + H+  (cytosol)
   Genes: ribF

39. FMN adenylyltransferase, EC 2.7.7.2
   ATP + FMN + H+ => FAD + Diphosphate  (cytosol)
   Genes: ribF

40. FMN reductase, EC 1.5.1.42
   FMN + H+ + NADH => Reduced FMN + NAD+  (cytosol)
   Genes: namA or WP_053419033.1

41. FMN reductase, EC 1.5.1.39
   FMN + H+ + NADPH => Reduced FMN + NADP+  (cytosol)
   Genes: WP_053419033.1

42. Aspartate 1-decarboxylase, EC 4.1.1.15
   L-Aspartate + H+ => Beta-Alanine + CO2  (cytosol)
   Genes: panD or AMD00_RS21605

43. Pantothenate synthase, EC 6.3.2.1
   Beta-Alanine + ATP + (R)-Pantoate => AMP + H+ + (R)-Pantothenate + Diphosphate  (cytosol)
   Genes: panC

44. Pantothenate kinase, EC 2.7.1.33
   ATP + (R)-Pantothenate => D-4'-Phosphopantothenate + ADP + H+  (cytosol)
   Genes: AMD00_RS04810 or coaW or AMD00_RS17500

45. L-aspartate oxidase, EC 1.4.3.16
   L-Aspartate + O2 => H+ + Hydrogen peroxide + Iminoaspartate  (cytosol)
   Genes: nadB

46. Quinolinate synthase, EC 2.5.1.72
   Dihydroxyacetone phosphate + Iminoaspartate => 2 H2O + Phosphate + Quinolinate  (cytosol)
   Genes: WP_083446124.1

47. Nicotinate-nucleotide diphosphorylase (carboxylating), EC 2.4.2.19
   2 H+ + 5-Phospho-alpha-D-ribose 1-diphosphate + Quinolinate => CO2 + Nicotinate D-ribonucleotide + Diphosphate  (cytosol)
   Genes: nadC

48. Biotin synthase, EC 2.8.1.6
   Dethiobiotin + 2 Sulfur <=> Biotin + Hydrogen sulfide  (cytosol)

49. Cobinamide adenyltransferase, EC 2.5.1.17
   ATP + Cobinamide + H+ <=> Adenosyl cobinamide + Inorganic triphosphate  (cytosol)
   Genes: AMD00_RS01320

50. Cob(I)alamin adenosyltransferase, EC 2.5.1.17
   ATP + Cob(I)alamin + H+ <=> Adenosylcobalamin + Inorganic triphosphate  (cytosol)
   Genes: AMD00_RS01320

51. Cobinamide adenyltransferase
   ATP + Cobinamide + H2O => Adenosyl cobinamide + Phosphate + Diphosphate  (cytosol)
   Genes: AMD00_RS01320

52. Cob(I)alamin adenosyltransferase, EC 2.5.1.17
   ATP + Cob(I)alamin + H2O => Adenosylcobalamin + Phosphate + Diphosphate  (cytosol)
   Genes: AMD00_RS01320

53. 3,4-Dihydroxy-2-butanone-4-phosphate synthase, EC 4.1.99.12
   D-Ribulose 5-phosphate => 3,4-dihydroxy-2-butanone 4-phosphate + Formate + H+  (cytosol)
   Genes: AMD00_RS04010

54. GDP diphosphokinase, EC 2.7.6.5
   ATP + GDP => AMP + H+ + Guanosine 3',5'-bis(diphosphate)  (cytosol)
   Genes: AMD00_RS01690

55. Guanosine-3',5'-bis(diphosphate) 3'-diphosphatase, EC 3.1.7.2
   H2O + Guanosine 3',5'-bis(diphosphate) => GDP + Diphosphate  (cytosol)
   Genes: AMD00_RS01690

56. Glutathione oxidoreductase, EC 1.8.1.7
   Oxidized glutathione + H+ + NADPH <=> 2 Reduced glutathione + NADP+  (cytosol)

57. Formaldehyde glutathione ligase (spontaneous), EC 4.4.1.22
   Formaldehyde + Reduced glutathione <=> Hydroxymethylglutathione  (cytosol)
   Genes: none (spontaneous)

58. Formaldehyde dehydrogenase, EC 1.1.1, 1.1.1.284
   Hydroxymethylglutathione + NAD+ <=> S-Formylglutathione + H+ + NADH  (cytosol)
   Genes: AMD00_RS03815

59. S-Formylglutathione hydralase, EC 3.1.2.12
   S-Formylglutathione + H2O => Formate + Reduced glutathione + H+  (cytosol)

60. GTP cyclohydrolase I, EC 3.5.4.16
   GTP + H2O => 2-Amino-4-hydroxy-6-(erythro-1,2,3-trihydroxypropyl)dihydropteridine triphosphate + Formate + H+  (cytosol)
   Genes: WP_083446215.1

61. Dihydroneopterin triphosphate pyrophosphatase, EC 3.6.1.67
   2-Amino-4-hydroxy-6-(erythro-1,2,3-trihydroxypropyl)dihydropteridine triphosphate + H2O => Dihydroneopterin monophosphate + H+ + Diphosphate  (cytosol)
   Genes: mutT or AMD00_RS10645 or AMD00_RS11835 or AMD00_RS16450 or AMD00_RS22235

62. Dihydroneopterin monophosphate dephosphorylase, EC 3.6.1.-
   Dihydroneopterin monophosphate + H2O => Dihydroneopterin + Phosphate  (cytosol)
   Genes: AMD00_RS11835 or AMD00_RS16450 or AMD00_RS21790 or AMD00_RS22235

63. GTP diphosphokinase, EC 2.7.6.5
   ATP + GTP => AMP + Guanosine 3'-diphosphate 5'-triphosphate + H+  (cytosol)
   Genes: AMD00_RS14470 or AMD00_RS01690 or AMD00_RS07805

64. Guanosine 3'-diphosphate 5'-triphosphate 3'-diphosphatase, EC 3.1.7.2
   Guanosine 3'-diphosphate 5'-triphosphate + H2O => GTP + Diphosphate  (cytosol)
   Genes: AMD00_RS01690

65. Hydroxyethylthiazole kinase, EC 2.7.1.50
   4-Methyl-5-(2-hydroxyethyl)-thiazole + ATP => 4-Methyl-5-(2-phosphoethyl)-thiazole + ADP + H+  (cytosol)
   Genes: thiM

66. Thiamine-phosphate diphosphorylase, EC 2.5.1.3
   2-Methyl-4-amino-5-hydroxymethylpyrimidine diphosphate + 4-Methyl-5-(2-phosphoethyl)-thiazole + H+ => Diphosphate + Thiamin monophosphate  (cytosol)
   Genes: thiD or WP_053419227.1

67. Thiamine-phosphate kinase, EC 2.7.4.16
   ATP + Thiamin monophosphate => ADP + Thiamine diphosphate  (cytosol)

68. Hydroxymethylpyrimidine kinase (ATP), EC 2.7.1.49
   4-Amino-5-hydroxymethyl-2-methylpyrimidine + ATP => 4-Amino-2-methyl-5-phosphomethylpyrimidine + ADP + H+  (cytosol)
   Genes: thiD or thiD

69. Phosphomethylpyrimidine kinase, EC 2.7.4.7
   4-Amino-2-methyl-5-phosphomethylpyrimidine + ATP => 2-Methyl-4-amino-5-hydroxymethylpyrimidine diphosphate + ADP  (cytosol)
   Genes: thiD or thiD or thiD

70. 2-Methyl-4-amino-5-hydroxymethylpyrimidine diphosphatase
   2-Methyl-4-amino-5-hydroxymethylpyrimidine diphosphate + H2O => 4-Amino-2-methyl-5-phosphomethylpyrimidine + H+ + Phosphate  (cytosol)
   Genes: AMD00_RS03250

71. Isochorismate synthase, EC 5.4.4.2
   Chorismate <=> Isochorismate  (cytosol)
   Genes: AMD00_RS09265 or dhbC

72. Isochorismatase, EC 3.3.2.1
   H2O + Isochorismate => 2,3-Dihydro-2,3-dihydroxybenzoate + Pyruvate  (cytosol)
   Genes: AMD00_RS00365

73. 2,3-dihydro-2,3-dihydroxybenzoate dehydrogenase, EC 1.3.1.28
   2,3-Dihydro-2,3-dihydroxybenzoate + NAD+ <=> 2,3-Dihydroxybenzoate + H+ + NADH  (cytosol)
   Genes: AMD00_RS00350 or AMD00_RS09860

74. 2,3-dihydroxybenzoate adenylate synthase, EC 2.7.7.58
   2,3-Dihydroxybenzoate + ATP + H+ => (2,3-Dihydroxybenzoyl)adenylate + Diphosphate  (cytosol)
   Genes: AMD00_RS00360

75. Enterochelin synthase
   3 (2,3-Dihydroxybenzoyl)adenylate + 3 L-seryl-AMP => 6 AMP + Enterochelin + 6 H+  (cytosol)

76. 3-methyl-2-oxobutanoate hydroxymethyltransferase, EC 2.1.2.11
   3-Methyl-2-oxobutanoate + H2O + 5,10-Methylenetetrahydrofolate => 2-Dehydropantoate + 5,6,7,8-Tetrahydrofolate  (cytosol)
   Genes: panB

77. 2-dehydropantoate 2-reductase, EC 1.1.1.169
   2-Dehydropantoate + H+ + NADPH => NADP+ + (R)-Pantoate  (cytosol)
   Genes: AMD00_RS13495

78. NAD diphosphatase, EC 3.6.1.9
   H2O + NAD+ => AMP + 2 H+ + NMN  (cytosol)
   Genes: AMD00_RS04220 or ligA or AMD00_RS21790

79. Nicotinamide-nucleotide adenylyltransferase, EC 2.7.7.18
   ATP + H+ + NMN => NAD+ + Diphosphate  (cytosol)
   Genes: AMD00_RS07560

80. NAD kinase, EC 2.7.1.23
   ATP + NAD+ => ADP + H+ + NADP+  (cytosol)
   Genes: AMD00_RS14465

81. NAD synthase (nh3), EC 6.3.1.5
   ATP + Deamino-NAD+ + Ammonium => AMP + H+ + NAD+ + Diphosphate  (cytosol)
   Genes: nadE

82. Nicotinamidase, EC 3.5.1.19
   H2O + Nicotinamide => Nicotinate + Ammonium  (cytosol)
   Genes: AMD00_RS02325

83. Phosphopantothenoylcysteine decarboxylase, EC 4.1.1.36
   N-((R)-4-Phosphopantothenoyl)-L-cysteine + H+ => CO2 + Pantetheine 4'-phosphate  (cytosol)
   Genes: coaBC

84. Pantetheine-phosphate adenylyltransferase, EC 2.7.7.3
   ATP + H+ + Pantetheine 4'-phosphate => Dephospho-CoA + Diphosphate  (cytosol)
   Genes: coaD

85. Dephospho-CoA kinase, EC 2.7.1.24
   ATP + Dephospho-CoA => ADP + CoA + H+  (cytosol)
   Genes: coaE

86. Ribosylnicotinamide kinase, EC 2.7.1.22
   ATP + N Ribosylnicotinamide C11H15N2O5 => ADP + H+ + NMN  (cytosol)
   Genes: AMD00_RS00840

87. (L-seryl)adenylate synthase
   ATP + H+ + L-Serine <=> Diphosphate + L-seryl-AMP  (cytosol)

88. O-succinylbenzoate-CoA synthase, EC 4.2.1.113
   2-Succinyl-6-hydroxy-2,4-cyclohexadiene-1-carboxylate => H2O + O-Succinylbenzoate  (cytosol)
   Genes: menC

89. O-succinylbenzoate-CoA ligase, EC 6.2.1.26
   ATP + CoA + O-Succinylbenzoate => AMP + Diphosphate + O-Succinylbenzoyl-CoA  (cytosol)
   Genes: AMD00_RS09245

90. Naphthoate synthase, EC 4.1.3.36
   O-Succinylbenzoyl-CoA => CoA + 1,4-Dihydroxy-2-naphthoate  (cytosol)
   Genes: menB

91. Hypothetical enyme, EC 3.1.3.74
   H2O + Pyridoxamine 5'-phosphate => Phosphate + Pyridoxamine  (cytosol)
   Genes: AMD00_RS19145

92. Pyridoxamine kinase, EC 2.7.1.35
   ATP + Pyridoxamine => ADP + H+ + Pyridoxamine 5'-phosphate  (cytosol)

93. Pyridoxine 5-phosphate phosphatase, EC 3.1.3.74
   H2O + Pyridoxine 5'-phosphate => Phosphate + Pyridoxine  (cytosol)
   Genes: AMD00_RS13805 or AMD00_RS14590 or AMD00_RS19145

94. Pyridoxine kinase, EC 2.7.1.35
   ATP + Pyridoxine => ADP + H+ + Pyridoxine 5'-phosphate  (cytosol)

95. Pyridoxal kinase, EC 2.7.1.35
   ATP + Pyridoxal => ADP + H+ + Pyridoxal 5'-phosphate  (cytosol)

96. Pyridoxal 5-phosphate phosphatase, EC 3.1.3.74
   H2O + Pyridoxal 5'-phosphate => Phosphate + Pyridoxal  (cytosol)
   Genes: AMD00_RS06160 or AMD00_RS13805 or AMD00_RS14590 or AMD00_RS19145